Hopanoid biosynthesis in Streptomyces jeddahensis

Class: Secondary metabolite biosynthesis. Proteins placed by automatic annotation (unreviewed entries).

Other members. Genes: shc_2 (STSP_53990, A0A177HK11), shc_1 (STSP_41800, A0A177HNB8)
